One subsystem of EMBL GEMs Halioglobus pacificus RR3 57, a genome-scale metabolic model of Halioglobus pacificus RR3 57: 4 reactions and 4 genes.
The model file names no subsystems; reactions are grouped by the subsystem or pathway that their identifiers have in BiGG, VMH, KEGG or MetaCyc, so a group may be only a fragment of its pathway.

reaction | equation | compartment | EC | gene rule | PMID
Allantoinase | Allantoin + H2O => Allantoate + H+ | cytosol | 3.5.2.5 | WP_076001839.1 | -
GLYCL 2 | CO2 + 5,10-Methylenetetrahydrofolate + NADH + Ammonium => Glycine + NAD+ + 5,6,7,8-Tetrahydrofolate | cytosol | 2.1.2.10 | WP_075999629.1 | -
Ferredoxin-nitrate reductase | 2 H+ + Nitrate + 2 Reduced ferredoxin => H2O + Nitrite + 2 Oxidized ferredoxin | cytosol | 1.7.7.2 | WP_075999196.1 | -
Ureidoglycolate hydrolase | 2 H+ + H2O + (-)-Ureidoglycolate => CO2 + Glyoxylate + 2 Ammonium | cytosol | 3.5.3.19 | WP_084179766.1 | -

Subsystem: Nitrogen metabolism